Organism: Phoenix dactylifera. Proteins placed by automatic annotation (unreviewed entries).

Sub-pathway: lanosterol from farnesyl diphosphate
Step 1 of 3: squalene synthase (EC 2.5.1.21). Genes: LOC103712070 (A0A8B7CD61)
  2 (2E,6E)-farnesyl diphosphate + NADPH + H(+) = squalene + 2 diphosphate + NADP(+) [RHEA:32295]
  2 (2E,6E)-farnesyl diphosphate + NADH + H(+) = squalene + 2 diphosphate + NAD(+) [RHEA:32299]
Step 1 of 3: squalene synthase (EC 2.5.1.21). Genes: LOC103711437 (A0A8B7CBT0), LOC103712070 (A0A8B7CD78)
  2 (2E,6E)-farnesyl diphosphate + NADH + H(+) = squalene + 2 diphosphate + NAD(+) [RHEA:32299]
  2 (2E,6E)-farnesyl diphosphate + NADPH + H(+) = squalene + 2 diphosphate + NADP(+) [RHEA:32295]
Step 2 of 3: squalene monooxygenase (EC 1.14.14.17). Genes: LOC103713674 (A0A8B7CH62), LOC103707523 (A0A8B9AJX0)
  squalene + reduced [NADPH--hemoprotein reductase] + O2 = (S)-2,3-epoxysqualene + oxidized [NADPH--hemoprotein reductase] + H2O + H(+) [RHEA:25282]

Pathway: lanosterol biosynthesis (terpene metabolism) in Phoenix dactylifera.
